# RNA processing > pre-mRNA splicing > U2-type-intron-specific major spliceosome > U2 small nuclear ribonucleoprotein particle (snRNP) > pre-mRNA splicing factor (PHF5)

Organism: Tripterygium wilfordii
Source: MapMan bin assignment (PLAZA 5.0)

Genes assigned to this bin (2):
- TWI38G0184
- TWI39G0964

Identifier: 16.2.1.2.5
Parent bin: RNA processing > pre-mRNA splicing > U2-type-intron-specific major spliceosome > U2 small nuclear ribonucleoprotein particle (snRNP)
